Organism: Aegotheles bennettii. Proteins placed by automatic annotation (unreviewed entries).

Member: N-acylneuraminate cytidylyltransferase (EC 2.7.7.43). Genes: Cmas (AEGBEN_R08529, A0A7K6U354)
  an N-acylneuraminate + CTP = a CMP-N-acyl-beta-neuraminate + diphosphate [RHEA:11344]

Pathway: N-acetylneuraminate metabolism (amino-sugar metabolism) in Aegotheles bennettii.
